Organism: candidate division MSBL1 archaeon SCGC-AAA261F17. Proteins placed by automatic annotation (unreviewed entries).

Sub-pathway: L-isoleucine from 2-oxobutanoate
Step 1 of 4: acetolactate synthase (EC 2.2.1.6). Genes: AKJ44_02395 (A0A133V569), AKJ44_02035 (A0A133V5Z0)
  2 pyruvate + H(+) = (2S)-2-acetolactate + CO2 [RHEA:25249]
Step 2 of 4: ketol-acid reductoisomerase (NADP(+)) (EC 1.1.1.86); ketol-acid reductoisomerase [NAD(P)(+)] (EC 1.1.1.383); ketol-acid reductoisomerase (NAD(+)) (EC 1.1.1.382). Genes: ilvC (AKJ44_02040, A0A133V5Y0)
  (2R)-2,3-dihydroxy-3-methylbutanoate + NADP(+) = (2S)-2-acetolactate + NADPH + H(+) [RHEA:22068]
  (2R,3R)-2,3-dihydroxy-3-methylpentanoate + NADP(+) = (S)-2-ethyl-2-hydroxy-3-oxobutanoate + NADPH + H(+) [RHEA:13493]
  (2R)-2,3-dihydroxy-3-methylbutanoate + NAD(+) = (2S)-2-acetolactate + NADH + H(+) [RHEA:30627]
Step 3 of 4: dihydroxy-acid dehydratase (EC 4.2.1.9). Genes: ilvD (AKJ44_02045, A0A133V603)
  (2R)-2,3-dihydroxy-3-methylbutanoate = 3-methyl-2-oxobutanoate + H2O [RHEA:24809]
  (2R,3R)-2,3-dihydroxy-3-methylpentanoate = (S)-3-methyl-2-oxopentanoate + H2O [RHEA:27694]

Pathway: L-isoleucine biosynthesis (amino-acid biosynthesis) in candidate division MSBL1 archaeon SCGC-AAA261F17.
